A0A8I6ABX7
Organism: Rattus norvegicus (translated from human by orthology)
Evidence: text mining, prediction, high-throughput screens or automatic expansion of pathway diagrams; not curated as such by hand
Identifier: A0A8I6ABX7

Text-mined or predicted regulation:
- Transcription factors without a cited paper, each regulates transcription of A0A8I6ABX7: A0A8I5ZMQ8 [PAZAR, DoRothEA confidence D]; Ep300 [ENCODE-distal]